One subsystem of AGORA2 Erysipelatoclostridium ramosum ERR171271, a genome-scale metabolic model of Erysipelatoclostridium ramosum ERR171271, version 2.01: 132 reactions and 173 genes (part 2 of 2).

61. Glycyl-L-tyrosine transport via ABC system
   ATP [cytosol] + Glycyl-L-tyrosine [extracellular space] + Water [cytosol] → ADP [cytosol] + Glycyl-L-tyrosine [cytosol] + proton [cytosol] + hydrogenphosphate [cytosol]
   Genes: ERR171271.contigs.RAST.CDS.2731 or ERR171271.contigs.RAST.CDS.2733 or ERR171271.contigs.RAST.CDS.2732 or ERR171271.contigs.RAST.CDS.2730

62. Glycine Reversible Transport via Proton Symport
   Glycine [extracellular space] + proton [extracellular space] ⇌ Glycine [cytosol] + proton [cytosol]

63. guanine transport in via proton symport
   Guanine [extracellular space] + proton [extracellular space] → Guanine [cytosol] + proton [cytosol]

64. H2O Transport via Diffusion
   Water [extracellular space] ⇌ Water [cytosol]

65. Heme transport via ABC system, EC 3.6.3.41
   ATP [cytosol] + Water [cytosol] + Protoheme [extracellular space] → ADP [cytosol] + proton [cytosol] + Protoheme [cytosol] + hydrogenphosphate [cytosol]

66. Mercury (Hg+2) ABC transporter
   ATP [cytosol] + Water [cytosol] + Hg2+ [cytosol] → ADP [cytosol] + proton [cytosol] + Hg2+ [extracellular space] + hydrogenphosphate [cytosol]
   Genes: ERR171271.contigs.RAST.CDS.3096 or ERR171271.contigs.RAST.CDS.3792 or ERR171271.contigs.RAST.CDS.3805 or ERR171271.contigs.RAST.CDS.2219

67. L-histidine reversible transport via proton symport
   proton [extracellular space] + L-histidine [extracellular space] ⇌ proton [cytosol] + L-histidine [cytosol]

68. Hypoxanthine Transport
   Hypoxanthine [extracellular space] ⇌ Hypoxanthine [cytosol]
   Genes: ERR171271.contigs.RAST.CDS.2598

69. L-isoleucine reversible transport via proton symport
   proton [extracellular space] + L-isoleucine [extracellular space] ⇌ proton [cytosol] + L-isoleucine [cytosol]
   Genes: ERR171271.contigs.RAST.CDS.1005

70. Lactose transport via PEP:Pyr PTS, EC 2.8.3.1
   Lactose [extracellular space] + Phosphoenolpyruvate [cytosol] → Lactose 6-phosphate [cytosol] + Pyruvate [cytosol]
   Genes: ERR171271.contigs.RAST.CDS.1175 or ERR171271.contigs.RAST.CDS.1174 or ERR171271.contigs.RAST.CDS.1175

71. L-leucine reversible transport via proton symport
   proton [extracellular space] + L-leucine [extracellular space] ⇌ proton [cytosol] + L-leucine [cytosol]
   Genes: ERR171271.contigs.RAST.CDS.1005

72. L-lysine reversible transport via proton symport
   proton [extracellular space] + L-lysine [extracellular space] ⇌ proton [cytosol] + L-lysine [cytosol]

73. L-Lactate Reversible Transport via Proton Symport
   proton [extracellular space] + L-lactate [extracellular space] ⇌ proton [cytosol] + L-lactate [cytosol]

74. maltose transport via ABC system, EC 3.6.3.19
   ATP [cytosol] + Water [cytosol] + Maltose [extracellular space] → ADP [cytosol] + proton [cytosol] + Maltose [cytosol] + hydrogenphosphate [cytosol]
   Genes: (unknown gene and ERR171271.contigs.RAST.CDS.1129 and unknown gene) or ERR171271.contigs.RAST.CDS.3283

75. maltose transport via PEP:Pyr PTS
   Maltose [extracellular space] + Phosphoenolpyruvate [cytosol] → Maltose 6-phosphate [cytosol] + Pyruvate [cytosol]
   Genes: (ERR171271.contigs.RAST.CDS.708 or ERR171271.contigs.RAST.CDS.601 or ERR171271.contigs.RAST.CDS.2034 or ERR171271.contigs.RAST.CDS.2992) and (ERR171271.contigs.RAST.CDS.708 or ERR171271.contigs.RAST.CDS.2992 or ERR171271.contigs.RAST.CDS.2034 or ERR171271.contigs.RAST.CDS.601) and unknown gene and ERR171271.contigs.RAST.CDS.1186

76. mannotriose transport via ABC transporter
   ATP [cytosol] + Water [cytosol] + mannotriose (beta-1,4) [extracellular space] → ADP [cytosol] + proton [cytosol] + mannotriose (beta-1,4) [cytosol] + hydrogenphosphate [cytosol]

77. mannose transport via ABC transporter
   ATP [cytosol] + Water [cytosol] + D-Mannose [extracellular space] → ADP [cytosol] + proton [cytosol] + D-Mannose [cytosol] + hydrogenphosphate [cytosol]

78. D-mannose transport via PEP:Pyr PTS
   D-Mannose [extracellular space] + Phosphoenolpyruvate [cytosol] → D-Mannose 6-phosphate [cytosol] + Pyruvate [cytosol]
   Genes: (ERR171271.contigs.RAST.CDS.628 or ERR171271.contigs.RAST.CDS.243 or ERR171271.contigs.RAST.CDS.1926 or ERR171271.contigs.RAST.CDS.605) or (unknown gene and (ERR171271.contigs.RAST.CDS.1927 or ERR171271.contigs.RAST.CDS.242 or ERR171271.contigs.RAST.CDS.604 or ERR171271.contigs.RAST.CDS.1054 or ERR171271.contigs.RAST.CDS.629) and (ERR171271.contigs.RAST.CDS.630 or ERR171271.contigs.RAST.CDS.1928 or ERR171271.contigs.RAST.CDS.241 or ERR171271.contigs.RAST.CDS.1054 or ERR171271.contigs.RAST.CDS.603) and (ERR171271.contigs.RAST.CDS.1929 or ERR171271.contigs.RAST.CDS.603 or ERR171271.contigs.RAST.CDS.1054 or ERR171271.contigs.RAST.CDS.240) and ERR171271.contigs.RAST.CDS.1186)

79. Melibiose transport in via symport, reversible
   proton [extracellular space] + Melibiose [extracellular space] ⇌ proton [cytosol] + Melibiose [cytosol]
   Genes: ERR171271.contigs.RAST.CDS.3201

80. L-methionyl-L-alanine transport via ABC system
   ATP [cytosol] + Water [cytosol] + L-methionyl-L-alanine [extracellular space] → ADP [cytosol] + proton [cytosol] + L-methionyl-L-alanine [cytosol] + hydrogenphosphate [cytosol]
   Genes: ERR171271.contigs.RAST.CDS.2731 or ERR171271.contigs.RAST.CDS.2733 or ERR171271.contigs.RAST.CDS.2732 or ERR171271.contigs.RAST.CDS.2730

81. D-methionine transport via ABC system
   ATP [cytosol] + Water [cytosol] + D-Methionine [extracellular space] → ADP [cytosol] + proton [cytosol] + D-Methionine [cytosol] + hydrogenphosphate [cytosol]
   Genes: unknown gene and (ERR171271.contigs.RAST.CDS.1103 or ERR171271.contigs.RAST.CDS.1531) and (ERR171271.contigs.RAST.CDS.1102 or ERR171271.contigs.RAST.CDS.1532)

82. L-methionine S-oxide transport via ABC system
   ATP [cytosol] + Water [cytosol] + L-Methionine Sulfoxide [extracellular space] → ADP [cytosol] + proton [cytosol] + L-Methionine Sulfoxide [cytosol] + hydrogenphosphate [cytosol]
   Genes: (ERR171271.contigs.RAST.CDS.1102 or ERR171271.contigs.RAST.CDS.1532) and (ERR171271.contigs.RAST.CDS.1103 or ERR171271.contigs.RAST.CDS.1531) and unknown gene

83. L-methionine R-oxide transport via ABC system
   ATP [cytosol] + Water [cytosol] + L-methionine-R-sulfoxide [extracellular space] → ADP [cytosol] + proton [cytosol] + L-methionine-R-sulfoxide [cytosol] + hydrogenphosphate [cytosol]
   Genes: (ERR171271.contigs.RAST.CDS.1103 or ERR171271.contigs.RAST.CDS.1531) and unknown gene and (ERR171271.contigs.RAST.CDS.1532 or ERR171271.contigs.RAST.CDS.1102)

84. L-methionine transport via ABC system
   ATP [cytosol] + Water [cytosol] + L-methionine [extracellular space] → ADP [cytosol] + proton [cytosol] + L-methionine [cytosol] + hydrogenphosphate [cytosol]
   Genes: unknown gene and (ERR171271.contigs.RAST.CDS.1531 or ERR171271.contigs.RAST.CDS.1103) and (ERR171271.contigs.RAST.CDS.1102 or ERR171271.contigs.RAST.CDS.1532)

85. Menaquinone secretion (menaquinone 7)
   Menaquinone 7 [extracellular space] → Menaquinone 7 [cytosol]

86. mannitol transport via PEP:Pyr PTS
   D-Mannitol [extracellular space] + Phosphoenolpyruvate [cytosol] → D-Mannitol 1-phosphate [cytosol] + Pyruvate [cytosol]
   Genes: unknown genes and ERR171271.contigs.RAST.CDS.1186

87. manganese transport in via proton symport
   proton [extracellular space] + Mn2+ [extracellular space] → proton [cytosol] + Mn2+ [cytosol]

88. Nicotinic acid transport by proton symport reversible
   proton [cytosol] + Nicotinate [cytosol] ⇌ proton [extracellular space] + Nicotinate [extracellular space]

89. Sodium Proton Antiporter (H:Na Is 1:1)
   proton [extracellular space] + Sodium [cytosol] ⇌ proton [cytosol] + Sodium [extracellular space]
   Genes: ERR171271.contigs.RAST.CDS.3015 or (ERR171271.contigs.RAST.CDS.3015 and unknown gene)

90. Transport of Ammonium ion, EC 3.2.1.18
   Ammonium [extracellular space] ⇌ Ammonium [cytosol]

91. NMN permease
   NMN [extracellular space] → NMN [cytosol]
   Genes: ERR171271.contigs.RAST.CDS.3832

92. nitrate transport via ABC system
   ATP [cytosol] + Water [cytosol] + Nitrate [extracellular space] → ADP [cytosol] + proton [cytosol] + Nitrate [cytosol] + hydrogenphosphate [cytosol]
   Genes: ERR171271.contigs.RAST.CDS.3345

93. O2 transport in via diffusion
   O2 [extracellular space] → O2 [cytosol]

94. Lead (Pb+2) ABC transporter
   ATP [cytosol] + Water [cytosol] + Lead [cytosol] → ADP [cytosol] + proton [cytosol] + Lead [extracellular space] + hydrogenphosphate [cytosol]
   Genes: ERR171271.contigs.RAST.CDS.3805 or ERR171271.contigs.RAST.CDS.2219 or ERR171271.contigs.RAST.CDS.3096 or ERR171271.contigs.RAST.CDS.3792

95. phosphate transport via ABC system, EC 3.6.3.27
   ATP [cytosol] + Water [cytosol] + hydrogenphosphate [extracellular space] → ADP [cytosol] + proton [cytosol] + 2 hydrogenphosphate [cytosol]
   Genes: ERR171271.contigs.RAST.CDS.2896 and ERR171271.contigs.RAST.CDS.2894 and ERR171271.contigs.RAST.CDS.2895 and ERR171271.contigs.RAST.CDS.2893

96. PIt7ir
   3 Sodium [extracellular space] + hydrogenphosphate [extracellular space] → 3 Sodium [cytosol] + hydrogenphosphate [cytosol]
   Genes: ERR171271.contigs.RAST.CDS.2222 or ERR171271.contigs.RAST.CDS.2856 or ERR171271.contigs.RAST.CDS.3691 or ERR171271.contigs.RAST.CDS.343

97. Pantothenate sodium symporter
   Sodium [extracellular space] + (R)-Pantothenate [extracellular space] → Sodium [cytosol] + (R)-Pantothenate [cytosol]

98. 3-phenylpropionate transport via proton symport, reversible
   proton [extracellular space] + Phenylpropanoate [extracellular space] ⇌ proton [cytosol] + Phenylpropanoate [cytosol]
   Genes: ERR171271.contigs.RAST.CDS.3622 or ERR171271.contigs.RAST.CDS.2043

99. L-proline transport via ABC system
   ATP [cytosol] + Water [cytosol] + L-proline [extracellular space] → ADP [cytosol] + proton [cytosol] + hydrogenphosphate [cytosol] + L-proline [cytosol]
   Genes: (ERR171271.contigs.RAST.CDS.2683 or ERR171271.contigs.RAST.CDS.3703) or ERR171271.contigs.RAST.CDS.2682

100. Putrescine-ABC transport, EC 3.6.3.31
   ATP [cytosol] + Water [cytosol] + Putrescine [extracellular space] → ADP [cytosol] + proton [cytosol] + hydrogenphosphate [cytosol] + Putrescine [cytosol]
   Genes: unknown genes and ERR171271.contigs.RAST.CDS.2312 and ERR171271.contigs.RAST.CDS.2314 and unknown gene and ERR171271.contigs.RAST.CDS.2313

101. Pyridoxamine transport via ECF transporter
   ATP [cytosol] + Water [cytosol] + Pyridoxamine [extracellular space] → ADP [cytosol] + proton [cytosol] + hydrogenphosphate [cytosol] + Pyridoxamine [cytosol]

102. Pyridoxine transport via ECF transporter
   ATP [cytosol] + Water [cytosol] + Pyridoxine [extracellular space] → ADP [cytosol] + proton [cytosol] + hydrogenphosphate [cytosol] + Pyridoxine [cytosol]

103. raffinose transport via ABC system (import)
   ATP [cytosol] + Water [cytosol] + Raffinose [extracellular space] → ADP [cytosol] + proton [cytosol] + hydrogenphosphate [cytosol] + Raffinose [cytosol]

104. riboflavin transport in via proton symport reversible
   proton [extracellular space] + Riboflavin [extracellular space] ⇌ proton [cytosol] + Riboflavin [cytosol]
   Genes: ERR171271.contigs.RAST.CDS.3127

105. salicin transport via PEP:Pyr PTS
   Phosphoenolpyruvate [cytosol] + Salicin [extracellular space] → Pyruvate [cytosol] + Salicin 6-phosphate [cytosol]
   Genes: unknown gene and (ERR171271.contigs.RAST.CDS.1729 or ERR171271.contigs.RAST.CDS.1146 or ERR171271.contigs.RAST.CDS.786 or ERR171271.contigs.RAST.CDS.91 or ERR171271.contigs.RAST.CDS.96 or ERR171271.contigs.RAST.CDS.1931 or ERR171271.contigs.RAST.CDS.3625 or ERR171271.contigs.RAST.CDS.1060 or ERR171271.contigs.RAST.CDS.92 or ERR171271.contigs.RAST.CDS.1350 or ERR171271.contigs.RAST.CDS.98 or ERR171271.contigs.RAST.CDS.1726) and (ERR171271.contigs.RAST.CDS.1060 or ERR171271.contigs.RAST.CDS.92 or ERR171271.contigs.RAST.CDS.1350 or ERR171271.contigs.RAST.CDS.98 or ERR171271.contigs.RAST.CDS.1726 or ERR171271.contigs.RAST.CDS.96 or ERR171271.contigs.RAST.CDS.1931 or ERR171271.contigs.RAST.CDS.3625 or ERR171271.contigs.RAST.CDS.1146 or ERR171271.contigs.RAST.CDS.1729 or ERR171271.contigs.RAST.CDS.786 or ERR171271.contigs.RAST.CDS.91) and ERR171271.contigs.RAST.CDS.1186 and (ERR171271.contigs.RAST.CDS.92 or ERR171271.contigs.RAST.CDS.1060 or ERR171271.contigs.RAST.CDS.1726 or ERR171271.contigs.RAST.CDS.98 or ERR171271.contigs.RAST.CDS.1350 or ERR171271.contigs.RAST.CDS.1729 or ERR171271.contigs.RAST.CDS.1146 or ERR171271.contigs.RAST.CDS.786 or ERR171271.contigs.RAST.CDS.91 or ERR171271.contigs.RAST.CDS.1931 or ERR171271.contigs.RAST.CDS.96 or ERR171271.contigs.RAST.CDS.3625)

106. D sorbitol transport via PEPPyr PTS
   Phosphoenolpyruvate [cytosol] + D-glucitol [extracellular space] → Pyruvate [cytosol] + D-Sorbitol 6-phosphate [cytosol]
   Genes: unknown genes and ERR171271.contigs.RAST.CDS.1186 and unknown gene

107. L-serine reversible transport via proton symport
   proton [extracellular space] + L-serine [extracellular space] ⇌ proton [cytosol] + L-serine [cytosol]

108. sulfate transport in via proton symport
   proton [extracellular space] + sulfate [extracellular space] ⇌ proton [cytosol] + sulfate [cytosol]
   Genes: ERR171271.contigs.RAST.CDS.3672

109. spermidine transport via ABC system, EC 3.6.3.31
   ATP [cytosol] + Water [cytosol] + Spermidine [extracellular space] → ADP [cytosol] + proton [cytosol] + hydrogenphosphate [cytosol] + Spermidine [cytosol]
   Genes: unknown genes and ERR171271.contigs.RAST.CDS.2313 and ERR171271.contigs.RAST.CDS.2314 and ERR171271.contigs.RAST.CDS.2312 and unknown gene

110. stachyose transport via ABC system (import)
   ATP [cytosol] + Water [cytosol] + Stachyose [extracellular space] → ADP [cytosol] + proton [cytosol] + hydrogenphosphate [cytosol] + Stachyose [cytosol]

111. succinate transport via proton symport
   proton [extracellular space] + Succinate [extracellular space] ⇌ proton [cytosol] + Succinate [cytosol]

112. sucrose transport via PEP:Pyr PTS, EC 2.7.1.69
   Phosphoenolpyruvate [cytosol] + Sucrose [extracellular space] → Pyruvate [cytosol] + Sucrose 6-phosphate [cytosol]
   Genes: unknown gene and ERR171271.contigs.RAST.CDS.3247 and ERR171271.contigs.RAST.CDS.1186 and ERR171271.contigs.RAST.CDS.3247

113. taurine transport via ABC system, EC 3.6.3.36
   ATP [cytosol] + Water [cytosol] + Taurine [extracellular space] → ADP [cytosol] + proton [cytosol] + hydrogenphosphate [cytosol] + Taurine [cytosol]
   Genes: ERR171271.contigs.RAST.CDS.3345

114. thiamine transport via ABC system
   ATP [cytosol] + Water [cytosol] + Thiamin [extracellular space] → ADP [cytosol] + proton [cytosol] + hydrogenphosphate [cytosol] + Thiamin [cytosol]

115. L-threonine reversible transport via proton symport
   proton [extracellular space] + L-threonine [extracellular space] ⇌ proton [cytosol] + L-threonine [cytosol]

116. trehalose transport via PEP:Pyr PTS, EC 2.7.1.69
   Phosphoenolpyruvate [cytosol] + Trehalose [extracellular space] → Pyruvate [cytosol] + alpha,alpha-Trehalose 6-phosphate [cytosol]
   Genes: ERR171271.contigs.RAST.CDS.2101 and ERR171271.contigs.RAST.CDS.2101 and unknown gene and ERR171271.contigs.RAST.CDS.1186

117. uracil transport in via proton symport
   proton [extracellular space] + uracil [extracellular space] → proton [cytosol] + uracil [cytosol]
   Genes: ERR171271.contigs.RAST.CDS.826

118. L-valine reversible transport via proton symport
   proton [extracellular space] + L-valine [extracellular space] ⇌ proton [cytosol] + L-valine [cytosol]
   Genes: ERR171271.contigs.RAST.CDS.1005

119. xanthine transport in via proton symport
   proton [extracellular space] + Xanthine [extracellular space] → proton [cytosol] + Xanthine [cytosol]
   Genes: ERR171271.contigs.RAST.CDS.3471

120. Major Facilitator (Mfs) Tcdb:2.A.18.6.3
   L-glutamate [extracellular space] + Sodium [extracellular space] → L-glutamate [cytosol] + Sodium [cytosol]
   Genes: ERR171271.contigs.RAST.CDS.229 or ERR171271.contigs.RAST.CDS.3436

121. Y+Lat2 Utilized Transport
   L-arginine [extracellular space] + Ornithine [cytosol] ⇌ L-arginine [cytosol] + Ornithine [extracellular space]
   Genes: ERR171271.contigs.RAST.CDS.915

122. Major Facilitator(MFS) TCDB:2.A.1.14.6
   Chloride [extracellular space] ⇌ Chloride [cytosol]
   Genes: ERR171271.contigs.RAST.CDS.3537

123. Copper transport via ABC system, EC 3.6.3.4
   ATP [cytosol] + Cu2+ [extracellular space] + Water [cytosol] → ADP [cytosol] + Cu2+ [cytosol] + proton [cytosol] + hydrogenphosphate [cytosol]
   Genes: ERR171271.contigs.RAST.CDS.3792 or ERR171271.contigs.RAST.CDS.3096 or ERR171271.contigs.RAST.CDS.2219 or ERR171271.contigs.RAST.CDS.3805

124. Copper export via ATPase, EC 3.6.3, 3.6.3.4
   ATP [cytosol] + Cu2+ [cytosol] + Water [cytosol] → ADP [cytosol] + Cu2+ [extracellular space] + proton [cytosol] + hydrogenphosphate [cytosol]
   Genes: ERR171271.contigs.RAST.CDS.3805 or ERR171271.contigs.RAST.CDS.2219 or ERR171271.contigs.RAST.CDS.3096 or ERR171271.contigs.RAST.CDS.3792

125. H+/K+ Gastric/Non-Gastric P-ATPase And ABC ATPase, EC 3.6.3.10, 3.6.3.12
   ATP [cytosol] + Water [cytosol] + potassium [extracellular space] → ADP [cytosol] + proton [extracellular space] + potassium [cytosol] + hydrogenphosphate [cytosol]
   Genes: ERR171271.contigs.RAST.CDS.2963 or ERR171271.contigs.RAST.CDS.2964 or ERR171271.contigs.RAST.CDS.2962

126. potassium transport via uniport reversible (facilitated diffusion)
   potassium [extracellular space] ⇌ potassium [cytosol]

127. potassium proton antiporter irreversible
   proton [extracellular space] + potassium [cytosol] → proton [cytosol] + potassium [extracellular space]
   Genes: (ERR171271.contigs.RAST.CDS.3363 or ERR171271.contigs.RAST.CDS.3415) or ERR171271.contigs.RAST.CDS.3360 or (ERR171271.contigs.RAST.CDS.3361 or ERR171271.contigs.RAST.CDS.1408 or ERR171271.contigs.RAST.CDS.3414 or ERR171271.contigs.RAST.CDS.3362 or ERR171271.contigs.RAST.CDS.1407)

128. Zinc transport out via antiport
   proton [extracellular space] + potassium [extracellular space] + Zinc [cytosol] ⇌ proton [cytosol] + potassium [cytosol] + Zinc [extracellular space]

129. magnesium transport via ABC system, EC 3.6.3.2
   ATP [cytosol] + Water [cytosol] + magnesium [extracellular space] → ADP [cytosol] + proton [cytosol] + magnesium [cytosol] + hydrogenphosphate [cytosol]

130. magnesium transport in/out via permease (no H+)
   magnesium [cytosol] ⇌ magnesium [extracellular space]
   Genes: ERR171271.contigs.RAST.CDS.2430

131. D-ribose transport out via ABC system
   ATP [cytosol] + Water [cytosol] + D-ribose [cytosol] → ADP [cytosol] + proton [cytosol] + hydrogenphosphate [cytosol] + D-ribose [extracellular space]
   Genes: unknown genes and ERR171271.contigs.RAST.CDS.1039 and unknown gene

132. D-ribose transport via ABC system, EC 3.6.3.17
   ATP [cytosol] + Water [cytosol] + D-ribose [extracellular space] → ADP [cytosol] + proton [cytosol] + hydrogenphosphate [cytosol] + D-ribose [cytosol]
   Genes: unknown gene and ERR171271.contigs.RAST.CDS.1039 and unknown genes

Subsystem: Transport, extracellular